Organism: Rubrobacter xylanophilus DSM 9941. Proteins placed by automatic annotation (unreviewed entries).

Member: aconitate hydratase (EC 4.2.1.3). Genes: Rxyl_0618 (Q1AYD9)
  citrate = D-threo-isocitrate [RHEA:10336]
Member: methylisocitrate lyase (EC 4.1.3.30). Genes: prpB (Rxyl_2400, Q1ATF0)
  (2S,3R)-3-hydroxybutane-1,2,3-tricarboxylate = pyruvate + succinate [RHEA:16809]

Pathway: propanoate degradation (organic acid metabolism) in Rubrobacter xylanophilus DSM 9941.
